Organism: Petunia axillaris
Source: MapMan bin assignment (PLAZA 5.0)

Subgroup 1 (2):
Peaxi162Scf00008g02423, Peaxi162Scf00020g00730

Subgroup 2 (2):
Peaxi162Scf00763g00430 Peaxi162Scf00089g01334

Subgroup 3 (3):
Peaxi162Scf00384g00511, Peaxi162Scf00069g02022, Peaxi162Scf00469g00139

Subgroup 4 (5):
Peaxi162Scf00074g00114, Peaxi162Scf00074g10113, Peaxi162Scf00213g00163, Peaxi162Scf00329g00935, Peaxi162Scf00714g00057

MapMan bin: Protein homeostasis > autophagy > phagophore expansion > ATG8-binding cargo receptor activities
Identifier: 19.3.3.1
Parent bin: Protein homeostasis > autophagy > phagophore expansion
Child terms with annotated genes: Protein homeostasis > autophagy > phagophore expansion > ATG8-binding cargo receptor activities > cargo receptor protein (ATI1/2) (2); Protein homeostasis > autophagy > phagophore expansion > ATG8-binding cargo receptor activities > cargo receptor protein (NBR1) (2); Protein homeostasis > autophagy > phagophore expansion > ATG8-binding cargo receptor activities > cargo receptor protein (ATI3) (3); Protein homeostasis > autophagy > phagophore expansion > ATG8-binding cargo receptor activities > cargo receptor protein (PUX7/8/9/13) (5)
